Isopentenyl diphosphate biosynthesis via DXP pathway in Pseudomonas deceptionensis

Class: Isoprenoid biosynthesis. Proteins placed by automatic annotation (unreviewed entries).

Sub-pathway: isopentenyl diphosphate from 1-deoxy-D-xylulose 5-phosphate
Step 1 of 6: 1-deoxy-D-xylulose-5-phosphate reductoisomerase (EC 1.1.1.267). Genes: dxr (SAMN04489800_4535, A0A0J6GEZ6)
  2-C-methyl-D-erythritol 4-phosphate + NADP(+) = 1-deoxy-D-xylulose 5-phosphate + NADPH + H(+) [RHEA:13717]
Step 2 of 6: 2-C-methyl-D-erythritol 4-phosphate cytidylyltransferase (EC 2.7.7.60). Genes: ispD (SAMN04489800_4519, A0A0J6GEY1)
  2-C-methyl-D-erythritol 4-phosphate + CTP + H(+) = 4-CDP-2-C-methyl-D-erythritol + diphosphate [RHEA:13429]
Step 3 of 6: 4-(cytidine 5'-diphospho)-2-C-methyl-D-erythritol kinase (EC 2.7.1.148). Genes: ispE (SAMN04489800_0013, A0A0J6GFK8)
  4-CDP-2-C-methyl-D-erythritol + ATP = 4-CDP-2-C-methyl-D-erythritol 2-phosphate + ADP + H(+) [RHEA:18437]
Step 4 of 6: 2-C-methyl-D-erythritol 2,4-cyclodiphosphate synthase (EC 4.6.1.12). Genes: ispF (SAMN04489800_4515, A0A0J6G5N3)
  4-CDP-2-C-methyl-D-erythritol 2-phosphate = 2-C-methyl-D-erythritol 2,4-cyclic diphosphate + CMP [RHEA:23864]
Step 5 of 6: (E)-4-hydroxy-3-methylbut-2-enyl-diphosphate synthase (flavodoxin) (EC 1.17.7.3). Genes: ispG (SAMN04489800_1754, A0A0J6JD10)
  (2E)-4-hydroxy-3-methylbut-2-enyl diphosphate + oxidized [flavodoxin] + H2O + 2 H(+) = 2-C-methyl-D-erythritol 2,4-cyclic diphosphate + reduced [flavodoxin] [RHEA:43604]
Step 6 of 6: 4-hydroxy-3-methylbut-2-enyl diphosphate reductase (EC 1.17.7.4). Genes: ispH (SAMN04489800_1546, A0A0J6GAT0)
  isopentenyl diphosphate + 2 oxidized [2Fe-2S]-[ferredoxin] + H2O = (2E)-4-hydroxy-3-methylbut-2-enyl diphosphate + 2 reduced [2Fe-2S]-[ferredoxin] + 2 H(+) [RHEA:24488]
  dimethylallyl diphosphate + 2 oxidized [2Fe-2S]-[ferredoxin] + H2O = (2E)-4-hydroxy-3-methylbut-2-enyl diphosphate + 2 reduced [2Fe-2S]-[ferredoxin] + 2 H(+) [RHEA:24825]
